A KEGG organism pathway
Organism: Dermabacter vaginalis (Prokaryotes > Bacteria > Actinomycetota > Dermabacter)
Derived from the reference map by orthology, which does not show that the pathway is active here.
Only part of this genome's gene assignments is listed here.

## Reactions
- dTDP-glucose => dTDP-4-oxo-6-deoxy-D-glucose. dTDP-glucose <=> dTDP-4-oxo-6-deoxy-D-glucose + H2O (R06513, EC 4.2.1.46). Catalysed by dTDP-glucose 4,6-dehydratase: DAD186_02430.

Name of this pathway: Biosynthesis of vancomycin group antibiotics - Dermabacter vaginalis
KEGG pathway dva01055
Class: Metabolism > Metabolism of terpenoids and polyketides
